# Nitrogen metabolism - Dolichospermum compactum
KEGG pathway dcm00910
Organism: Dolichospermum compactum (Prokaryotes > Bacteria > Cyanobacteriota > Dolichospermum)
Genes are placed on KEGG's reference pathway by orthology. The organism may not use every step.
Only part of this genome's gene assignments is listed here.
Class: Metabolism > Energy metabolism

[Assimilatory nitrate reduction, nitrate => ammonia (module M00531, complete in this genome)]
1. Nitrate => Nitrite. Nitrite + H2O + 2 Oxidized ferredoxin <=> Nitrate + 2 Reduced ferredoxin (R00791, EC 1.7.7.2). Catalysed by ferredoxin-nitrate reductase: NIES806_18590.
2. Nitrite => Ammonia. Ammonia + 2 H2O + 6 Oxidized ferredoxin <=> Nitrite + 6 Reduced ferredoxin + 6 H+ (R00790, EC 1.7.7.1). Catalysed by ferredoxin-nitrite reductase: NIES806_00380, NIES806_18640.

[Further reactions]
- Nitrogen => Ammonia. 16 ATP + Nitrogen + 8 Reduced ferredoxin + 8 H+ + 16 H2O <=> 16 Orthophosphate + 16 ADP + 8 Oxidized ferredoxin + 2 Ammonia + Hydrogen (R05185, EC 1.18.6.1). Catalysed by nitrogenase molybdenum-iron protein alpha chain: NIES806_12690; nitrogenase molybdenum-iron protein beta chain: NIES806_12190.
- Ammonia => L-Glutamine. ATP + L-Glutamate + Ammonia <=> ADP + Orthophosphate + L-Glutamine (R00253, EC 6.3.1.2). Catalysed by glutamine synthetase: NIES806_37570.
- L-Glutamine => L-Glutamate. 2 L-Glutamate + 2 Oxidized ferredoxin <=> L-Glutamine + 2-Oxoglutarate + 2 Reduced ferredoxin + 2 H+ (R00021, EC 1.4.7.1). Catalysed by glutamate synthase (ferredoxin): NIES806_44740.
- L-Glutamate <=> Ammonia. L-Glutamate + NAD+ + H2O <=> 2-Oxoglutarate + Ammonia + NADH + H+ (R00243, EC 1.4.1.3). Catalysed by glutamate dehydrogenase (NAD(P)+): NIES806_22550.
- L-Glutamate <=> Ammonia. L-Glutamate + NADP+ + H2O <=> 2-Oxoglutarate + Ammonia + NADPH + H+ (R00248, EC 1.4.1.3). Catalysed by glutamate dehydrogenase (NAD(P)+): NIES806_22550.
- CO2 => HCO3-. HCO3- + H+ <=> CO2 + H2O (R10092, EC 4.2.1.1). Catalysed by carbonic anhydrase: NIES806_33250.

[Other genes on the map]
- nrtC (NIES806_18610): (GenBank) nitrate transport ATP-binding protein NrtC [K15578; EC 7.3.2.4]
- NIES806_46840: nitrate transport ATP-binding subunits C and D [K15578; EC 7.3.2.4]

[Modules complete in this genome]
- Assimilatory nitrate reduction, nitrate => ammonia (M00531)
